Pathway: Two-component system - Mycoplasma mobile
KEGG pathway mmo02020
Organism: Mycoplasma mobile (Prokaryotes > Bacteria > Mycoplasmatota > Mesomycoplasma)
The steps and any description are KEGG's general ones. This genome's genes are matched to them by orthology.
Class: Environmental Information Processing > Signal transduction

Genes:
* pstS (MMOB0080): phosphate binding protein [K02040]
* dnaA (MMOB0010): chromosomal replication initiator protein [K02313]
